A KEGG organism pathway
Organism: Brachyistius frenatus (kelp perch) (Eukaryotes > Animals > Fishes > other Teleostei)
Genes are placed on KEGG's reference pathway by orthology. The organism may not use every step.

## Genes
- 138624760: dihydrofolate reductase [K00287; EC 1.5.1.3]
- dhfr (138636783): dihydrofolate reductase [K00287; EC 1.5.1.3]
- 138636311: methylenetetrahydrofolate dehydrogenase (NADP+) / methenyltetrahydrofolate cyclohydrolase / formyltetrahydrofolate synthetase [K00288; EC 1.5.1.5, 3.5.4.9, 6.3.4.3]
- 138626245: betaine--homocysteine S-methyltransferase 1-like [K00544; EC 2.1.1.5]
- 138626246: betaine--homocysteine S-methyltransferase 1-like [K00544; EC 2.1.1.5]
- 138624140: homocysteine S-methyltransferase [K00547; EC 2.1.1.10]
- mtr (138626837): 5-methyltetrahydrofolate--homocysteine methyltransferase [K00548; EC 2.1.1.13]
- tyms (138619692): thymidylate synthase [K00560; EC 2.1.1.45]
- shmt2 (138616594): glycine hydroxymethyltransferase [K00600; EC 2.1.2.1]
- 138618223: glycine hydroxymethyltransferase [K00600; EC 2.1.2.1]
- shmt1 (138622508): glycine hydroxymethyltransferase [K00600; EC 2.1.2.1]
- 138633697: folylpolyglutamate synthase [K01930; EC 6.3.2.17]
- fpgs (138634811): folylpolyglutamate synthase [K01930; EC 6.3.2.17]
- mthfs (138628430): 5-formyltetrahydrofolate cyclo-ligase [K01934; EC 6.3.3.2]
- abcc6a (138624618): ATP-binding cassette, subfamily C (CFTR/MRP), member 1 [K05665; EC 7.6.2.3]
- abcc1 (138627725): ATP-binding cassette, subfamily C (CFTR/MRP), member 1 [K05665; EC 7.6.2.3]
- abcc2 (138617535): ATP-binding cassette, subfamily C (CFTR/MRP), member 2 [K05666]
- abcc3 (138626048): ATP-binding cassette, subfamily C (CFTR/MRP), member 3 [K05667]
- 138618484: ATP-binding cassette, subfamily C (CFTR/MRP), member 5 [K05668]
- slc22a6l (138629497): MFS transporter, OCT family, solute carrier family 22 (organic anion transporter), member 6 [K08203]
- folr (138631988): folate receptor [K13649]
- slco2b1 (138635533): solute carrier organic anion transporter family, member 2B [K14352]
- slc19a1 (138628703): solute carrier family 19 (folate transporter), member 1 [K14609]
- slc46a1 (138615813): MFS transporter, PCFT/HCP family, solute carrier family 46 (folate transporter), member 1 [K14613]
- mthfr (138618391): methylenetetrahydrofolate reductase (NADPH) [K25004; EC 1.5.1.53]

The pathway described above: Folate transport and metabolism - Brachyistius frenatus (kelp perch)
KEGG pathway bfre04981
Class: Organismal Systems > Digestive system
